1,4-dihydroxy-2-naphthoate biosynthesis in Paramuribaculum intestinale

Class: Quinol/quinone metabolism. Proteins placed by automatic annotation (unreviewed entries).

Sub-pathway: 1,4-dihydroxy-2-naphthoate from chorismate
Step 2 of 7: 2-succinyl-5-enolpyruvyl-6-hydroxy-3-cyclohexene-1-carboxylic-acid synthase (EC 2.2.1.9). Genes: menD (C5O25_00150, A0A2V1IX97)
  isochorismate + 2-oxoglutarate + H(+) = 5-enolpyruvoyl-6-hydroxy-2-succinyl-cyclohex-3-ene-1-carboxylate + CO2 [RHEA:25593]
Step 6 of 7: 1,4-dihydroxy-2-naphthoyl-CoA synthase (EC 4.1.3.36). Genes: menB (C5O25_00155, A0A2V1J352)
  2-succinylbenzoyl-CoA + H(+) = 1,4-dihydroxy-2-naphthoyl-CoA + H2O [RHEA:26562]
